Dimethylallyl diphosphate biosynthesis in Aspergillus pseudotamarii

Class: Isoprenoid biosynthesis. Proteins placed by automatic annotation (unreviewed entries).

Sub-pathway: dimethylallyl diphosphate from isopentenyl diphosphate
Step 1 of 1: isopentenyl-diphosphate Delta-isomerase (EC 5.3.3.2). Genes: BDV38DRAFT_272361 (A0A5N6SQH7), BDV38DRAFT_277936 (A0A5N6T839)
  isopentenyl diphosphate = dimethylallyl diphosphate [RHEA:23284]
